XMP biosynthesis via de novo pathway in Paramagnetospirillum caucaseum

Class: Purine metabolism. Proteins placed by automatic annotation (unreviewed entries).

Sub-pathway: XMP from IMP
Step 1 of 1: IMP dehydrogenase (EC 1.1.1.205). Genes: guaB (H261_19434, M3A619)
  IMP + NAD(+) + H2O = XMP + NADH + H(+) [RHEA:11708]
